A KEGG organism pathway
Organism: Oenococcus oeni (Prokaryotes > Bacteria > Bacilli > Oenococcus)
Genes are placed on KEGG's reference pathway by orthology. The organism may not use every step.

## Reaction sequence 1
1) L-Serine <=> O-Acetyl-L-serine. L-Serine + Acetyl-CoA <=> O-Acetyl-L-serine + CoA (R00586, EC 2.3.1.30). Catalysed by serine O-acetyltransferase: OEOE_0080, OEOE_1757.
2) O-Acetyl-L-serine + Hydrogen sulfide => L-Cysteine. O-Acetyl-L-serine + Hydrogen sulfide <=> L-Cysteine + Acetate (R00897, EC 2.5.1.47). Catalysed by cysteine synthase: OEOE_1759.

## Reaction sequence 2 (genes listed for only part of it)
1) L-Aspartate => 4-Phospho-L-aspartate. ATP + L-Aspartate <=> ADP + 4-Phospho-L-aspartate (R00480, EC 2.7.2.4). Catalysed by aspartate kinase: OEOE_1544.
2) 4-Phospho-L-aspartate => L-Aspartate 4-semialdehyde. L-Aspartate 4-semialdehyde + Orthophosphate + NADP+ <=> 4-Phospho-L-aspartate + NADPH + H+ (R02291, EC 1.2.1.11). Catalysed by aspartate-semialdehyde dehydrogenase: OEOE_0776.
3) L-Aspartate 4-semialdehyde <=> L-Homoserine. L-Homoserine + NAD+ <=> L-Aspartate 4-semialdehyde + NADH + H+ (R01773, EC 1.1.1.3). Catalysed by homoserine dehydrogenase: OEOE_1546. Alternatively: L-Homoserine + NADP+ <=> L-Aspartate 4-semialdehyde + NADPH + H+ (R01775, EC 1.1.1.3). Catalysed by homoserine dehydrogenase: OEOE_1546.
4) L-Homoserine <=> O-Succinyl-L-homoserine. Succinyl-CoA + L-Homoserine <=> CoA + O-Succinyl-L-homoserine (R01777, EC 2.3.1.46). Catalysed by homoserine O-succinyltransferase/O-acetyltransferase: OEOE_0767.
5) O-Succinyl-L-homoserine => L-Cystathionine. Reaction R03260. No gene is listed for this step.
6) From the product of step 3: L-Homoserine => O-Phospho-L-homoserine. Reaction R01771. No gene is listed for this step.
7) O-Phospho-L-homoserine => L-Cystathionine. Reaction R13363. No gene is listed for this step.
8) L-Cystathionine => L-Homocysteine. L-Cystathionine + H2O <=> L-Homocysteine + Ammonia + Pyruvate (R01286, EC 4.4.1.13). Catalysed by cysteine-S-conjugate beta-lyase: OEOE_0766, OEOE_1758.
9) L-Homocysteine => L-Methionine. Reaction R00946 or R04405. No gene is listed for this step.

## Reaction sequence 3 (genes listed for only part of it)
1) L-Methionine => S-Adenosyl-L-methionine. Orthophosphate + Diphosphate + S-Adenosyl-L-methionine <=> ATP + L-Methionine + H2O (R00177, EC 2.5.1.6). Catalysed by S-adenosylmethionine synthetase: OEOE_0838.
2) S-Adenosyl-L-methionine => S-Adenosyl-L-homocysteine. Reaction R10404. No gene is listed for this step.
3) S-Adenosyl-L-homocysteine => S-Ribosyl-L-homocysteine. S-Adenosyl-L-homocysteine + H2O <=> S-Ribosyl-L-homocysteine + Adenine (R00194, EC 3.2.2.9). Catalysed by adenosylhomocysteine nucleosidase: OEOE_1108.
4) S-Ribosyl-L-homocysteine => L-Homocysteine. S-Ribosyl-L-homocysteine <=> (S)-4,5-Dihydroxypentane-2,3-dione + L-Homocysteine (R01291, EC 4.4.1.21). Catalysed by S-ribosylhomocysteine lyase: OEOE_1562.
5) L-Homocysteine => L-Cystathionine. Reaction R10305. No gene is listed for this step.
6) L-Cystathionine <=> L-Cysteine. Reaction R01001. No gene is listed for this step.

## Further reactions
- 5'-Methylthioadenosine => 5-Methylthio-D-ribose. 5'-Methylthioadenosine + H2O <=> Adenine + 5-Methylthio-D-ribose (R01401, EC 3.2.2.9). Catalysed by adenosylhomocysteine nucleosidase: OEOE_1108.
- Methanethiol => L-Methionine. O-Acetyl-L-homoserine + Methanethiol <=> L-Methionine + Acetate (R00651, EC 2.5.1.49). Catalysed by O-acetylhomoserine (thiol)-lyase: OEOE_0239.
- L-Homoserine => O-Acetyl-L-homoserine. Acetyl-CoA + L-Homoserine <=> CoA + O-Acetyl-L-homoserine (R01776, EC 2.3.1.31). Catalysed by homoserine O-succinyltransferase/O-acetyltransferase: OEOE_0767.
- O-Acetyl-L-homoserine => L-Homocysteine. O-Acetyl-L-homoserine + Hydrogen sulfide <=> L-Homocysteine + Acetate (R01287, EC 2.5.1.49). Catalysed by O-acetylhomoserine (thiol)-lyase: OEOE_0239.
- O-Acetyl-L-homoserine => L-Homocysteine. O-Acetyl-L-homoserine + Thiosulfate + Thioredoxin + H+ <=> L-Homocysteine + Sulfite + Thioredoxin disulfide + Acetate (R02026). Catalysed by O-acetylhomoserine (thiol)-lyase: OEOE_0239.
- 2-Oxobutanoate <=> (S)-2-Aminobutanoate. (S)-2-Aminobutanoate + 2-Oxoglutarate <=> 2-Oxobutanoate + L-Glutamate (R10991, EC 2.6.1.42). Catalysed by branched-chain amino acid aminotransferase: OEOE_1296.
- L-Cysteine <=> Pyruvate. L-Cysteine + H2O <=> Hydrogen sulfide + Pyruvate + Ammonia (R00782, EC 4.4.1.13). Catalysed by cysteine-S-conjugate beta-lyase: OEOE_0766, OEOE_1758.
- Mercaptopyruvate => 3-Mercaptolactate. 3-Mercaptolactate + NAD+ <=> Mercaptopyruvate + NADH + H+ (R03104, EC 1.1.1.27). Catalysed by L-lactate dehydrogenase: OEOE_0553, OEOE_1325, OEOE_1552.
- L-Cystine => Thiocysteine. L-Cystine + H2O <=> Pyruvate + Ammonia + Thiocysteine (R02408, EC 4.4.1.13). Catalysed by cysteine-S-conjugate beta-lyase: OEOE_0766, OEOE_1758.
- 3-Phosphonooxypyruvate <=> 3-Phospho-D-glycerate. 3-Phospho-D-glycerate + NAD+ <=> 3-Phosphonooxypyruvate + NADH + H+ (R01513, EC 1.1.1.95). Catalysed by D-3-phosphoglycerate dehydrogenase / 2-oxoglutarate reductase: OEOE_1672.
- O-Phospho-L-serine => L-Cysteine. O-Phospho-L-serine + Hydrogen sulfide <=> L-Cysteine + Orthophosphate (R07274, EC 2.5.1.47). Catalysed by cysteine synthase: OEOE_1759.
- L-Methionine S-oxide => L-Methionine. L-Methionine + Thioredoxin disulfide + H2O <=> L-Methionine S-oxide + Thioredoxin (R02025, EC 1.8.4.14). Catalysed by L-methionine (R)-S-oxide reductase: OEOE_0164, OEOE_1057.

## Compounds on the reference map, across all species
S-Adenosyl-L-methionine; S-Adenosyl-L-homocysteine; Pyruvate; L-Alanine; L-Aspartate; Glutathione; Sulfate; L-Serine; L-Methionine; Sulfite; L-Cysteine; 2-Oxobutanoate; L-Homocysteine; 5'-Methylthioadenosine; 3-Phospho-D-glycerate; L-Homoserine; Hydrogen sulfide; Methanethiol; L-Aspartate 4-semialdehyde; L-Cystine; L-Cysteate; 3-Sulfino-L-alanine; D-Cysteine; Mercaptopyruvate; O-Acetyl-L-serine; O-Phospho-L-serine; O-Acetyl-L-homoserine; O-Phospho-L-homoserine; O-Succinyl-L-homoserine; S-Adenosylmethioninamine; 4-Methylthio-2-oxobutanoic acid; 1-Aminocyclopropane-1-carboxylate; L-Homocystine; Thiocysteine; Dehydroalanine; L-Cystathionine; (S)-2-Aminobutanoate; L-Methionine S-oxide; 4-Phospho-L-aspartate; 5-Methylthio-D-ribose; N-Formylmethionine; 3-Phosphonooxypyruvate; S-Inosyl-L-homocysteine; S-Ribosyl-L-homocysteine; S-Methyl-5-thio-D-ribose 1-phosphate; S-Methyl-5-thio-D-ribulose 1-phosphate; Nicotianamine; Aminoacyl-L-methionine; S-Glutathionyl-L-cysteine; 3-Sulfinylpyruvate; 3-Sulfopyruvate; 3-Mercaptolactate; S-Sulfo-L-cysteine; Ethylene; 3-(Methylthio)propanoate; Sulfur dioxide; 1-Deoxy-D-xylulose 5-phosphate; HSO3-; (S)-3-Sulfolactate; (2R)-3-Sulfolactate; 1,2-Dihydroxy-5-(methylthio)pent-1-en-3-one; 2,3-Diketo-5-methylthiopentyl-1-phosphate; 2-Hydroxy-3-keto-5-methylthiopentenyl-1-phosphate; N-Acyl-L-homoserine lactone; 5'-S-Methyl-5'-thioinosine; gamma-L-Glutamyl-L-2-aminobutyrate; Ophthalmate; S-Methyl-1-thio-D-xylulose 5-phosphate

Name of this pathway: Cysteine and methionine metabolism - Oenococcus oeni
KEGG pathway ooe00270
Class: Metabolism > Amino acid metabolism

Cysteine and methionine are sulfur-containing amino acids. Cysteine is synthesized from serine through different pathways in different organism groups. In bacteria and plants, cysteine is converted from serine (via acetylserine) by transfer of hydrogen sulfide. In animals, methionine-derived homocysteine is used as sulfur source and its condensation product with serine (cystathionine) is converted to cysteine. Cysteine is metabolized to pyruvate in multiple routes. Methionine is an essential amino acid, which animals cannot synthesize. In bacteria and plants, methionine is synthesized from aspartate. S-Adenosylmethionine (SAM), synthesized from methionine and ATP, is a methyl group donor in many important transfer reactions including DNA methylation for regulation of gene expression. SAM may also be used to regenerate methionine in the methionine salvage pathway.

## Modules complete in this genome
- Cysteine biosynthesis, serine => cysteine (M00021)

## Related pathways
- Glycolysis / Gluconeogenesis; Alanine, aspartate and glutamate metabolism; Glycine, serine and threonine metabolism; Valine, leucine and isoleucine biosynthesis; Taurine and hypotaurine metabolism; Glutathione metabolism; Pyruvate metabolism; Propanoate metabolism; Pantothenate and CoA biosynthesis; Terpenoid backbone biosynthesis; Sulfur metabolism
